Amino Acid Metabolism in Streptomyces caatingaensis CMAA 1322
Subsystem of EMBL GEMs Streptomyces caatingaensis CMAA 1322, a genome-scale metabolic model of Streptomyces caatingaensis CMAA 1322. It holds 4 reactions and 6 genes.
The model file names no subsystems; reactions are grouped by the subsystem or pathway that their identifiers have in BiGG, VMH, KEGG or MetaCyc, so a group may be only a fragment of its pathway.

reaction | equation | compartment | EC | gene rule | PMID
ALAD_L: L-alanine dehydrogenase | L-Alanine + H2O + NAD+ -> H+ + NADH + Ammonium + Pyruvate | cytosol | 1.4.1.1 | WP_049718822.1 | -
PLPS: Pyridoxal-5-phosphate synthase | Glyceraldehyde 3-phosphate + L-Glutamine + Alpha-D-Ribose 5-phosphate -> L-Glutamate + H+ + 3 H2O + Phosphate + Pyridoxal 5'-phosphate | cytosol | - | WP_049718380.1 and WP_049718381.1 | -
ORNTAC: Ornithine transacetylase | N2-Acetyl-L-ornithine + L-Glutamate <-> N-Acetyl-L-glutamate + Ornithine | cytosol | 2.3.1.35 | WP_049718318.1 or WP_078871253.1 | -
PUTA3 | L-Glutamate 5-semialdehyde + H2O + NAD+ -> L-Glutamate + 2 H+ + NADH | cytosol | 1.2.1.88 | WP_049719108.1 | -